L-serine biosynthesis in Symbiodinium pilosum

Class: Amino-acid biosynthesis. Proteins placed by automatic annotation (unreviewed entries).

Sub-pathway: L-serine from 3-phospho-D-glycerate
Step 2 of 3: phosphoserine transaminase (EC 2.6.1.52). Genes: gyrA (SPIL2461_LOCUS96, A0A812IKU5)
  O-phospho-L-serine + 2-oxoglutarate = 3-phosphooxypyruvate + L-glutamate [RHEA:14329]
  4-(phosphooxy)-L-threonine + 2-oxoglutarate = (R)-3-hydroxy-2-oxo-4-phosphooxybutanoate + L-glutamate [RHEA:16573]

Not placed at a step:
Other members. Genes: SPIL2461_LOCUS11706 (A0A812S8W5)
